Organism: Sphingopyxis witflariensis. Proteins placed by automatic annotation (unreviewed entries).

Sub-pathway: iminoaspartate from L-aspartate (oxidase route)
Step 1 of 1: L-aspartate oxidase (EC 1.4.3.16). Genes: CDQ91_09360 (A0A246JZ67)
  L-aspartate + O2 = iminosuccinate + H2O2 [RHEA:25876]

Sub-pathway: quinolinate from L-kynurenine
Step 2 of 3: kynureninase (EC 3.7.1.3). Genes: kynU (CDQ91_01725, A0A246K745)
  L-kynurenine + H2O = anthranilate + L-alanine + H(+) [RHEA:16813]
  3-hydroxy-L-kynurenine + H2O = 3-hydroxyanthranilate + L-alanine + H(+) [RHEA:25143]

Sub-pathway: quinolinate from iminoaspartate
Step 1 of 1: quinolinate synthase (EC 2.5.1.72). Genes: nadA (CDQ91_18275, A0A246JIF1)
  iminosuccinate + dihydroxyacetone phosphate = quinolinate + phosphate + 2 H2O + H(+) [RHEA:25888]

Sub-pathway: nicotinate D-ribonucleotide from quinolinate
Step 1 of 1: nicotinate-nucleotide diphosphorylase (carboxylating) (EC 2.4.2.19). Genes: nadC (CDQ91_03700, A0A246K6R4)
  nicotinate beta-D-ribonucleotide + CO2 + diphosphate = quinolinate + 5-phospho-alpha-D-ribose 1-diphosphate + 2 H(+) [RHEA:12733]

Sub-pathway: deamido-NAD(+) from nicotinate D-ribonucleotide
Step 1 of 1: nicotinate-nucleotide adenylyltransferase (EC 2.7.7.18). Genes: nadD (CDQ91_10885, A0A246JUI6)
  nicotinate beta-D-ribonucleotide + ATP + H(+) = deamido-NAD(+) + diphosphate [RHEA:22860]

Sub-pathway: NAD(+) from deamido-NAD(+) (L-Gln route)
Step 1 of 1: NAD(+) synthase (glutamine-hydrolyzing) (EC 6.3.5.1). Genes: nadE (CDQ91_15705, A0A2D0AML4)
  deamido-NAD(+) + L-glutamine + ATP + H2O = L-glutamate + AMP + diphosphate + NAD(+) + H(+) [RHEA:24384]

Pathway: NAD(+) biosynthesis (cofactor biosynthesis) in Sphingopyxis witflariensis.
